Organism: Saccharopolyspora hordei. Proteins placed by automatic annotation (unreviewed entries).

Sub-pathway: (S)-dihydroorotate from bicarbonate
Step 1 of 3: carbamoyl-phosphate synthase (glutamine-hydrolyzing) (EC 6.3.5.5); glutaminase (EC 3.5.1.2). Genes: carA (HNR68_002311, A0A853ARA8)
  hydrogencarbonate + L-glutamine + 2 ATP + H2O = carbamoyl phosphate + L-glutamate + 2 ADP + phosphate + 2 H(+) [RHEA:18633]
  L-glutamine + H2O = L-glutamate + NH4(+) [RHEA:15889]
Step 1 of 3: carbamoyl-phosphate synthase (glutamine-hydrolyzing) (EC 6.3.5.5); carbamoyl-phosphate synthase (ammonia) (EC 6.3.4.16). Genes: carB (HNR68_002312, A0A853AGI8)
  hydrogencarbonate + L-glutamine + 2 ATP + H2O = carbamoyl phosphate + L-glutamate + 2 ADP + phosphate + 2 H(+) [RHEA:18633]
  hydrogencarbonate + NH4(+) + 2 ATP = carbamoyl phosphate + 2 ADP + phosphate + 2 H(+) [RHEA:18029]
Step 2 of 3: aspartate carbamoyltransferase (EC 2.1.3.2). Genes: pyrB (HNR68_002308, A0A853AI39)
  carbamoyl phosphate + L-aspartate = N-carbamoyl-L-aspartate + phosphate + H(+) [RHEA:20013]
Step 3 of 3: dihydroorotase (EC 3.5.2.3). Genes: pyrC (HNR68_002309, A0A853AKV2)
  (S)-dihydroorotate + H2O = N-carbamoyl-L-aspartate + H(+) [RHEA:24296]

Sub-pathway: UMP from orotate
Step 1 of 2: orotate phosphoribosyltransferase (EC 2.4.2.10). Genes: pyrE (HNR68_000839, A0A853AGI6)
  orotidine 5'-phosphate + diphosphate = orotate + 5-phospho-alpha-D-ribose 1-diphosphate [RHEA:10380]
Step 2 of 2: orotidine-5'-phosphate decarboxylase (EC 4.1.1.23). Genes: pyrF (HNR68_002313, A0A853AN15)
  orotidine 5'-phosphate + H(+) = UMP + CO2 [RHEA:11596]

Not placed at a step:
Other members. Genes: HNR68_002377 (A0A853ARG1)

Pathway: UMP biosynthesis via de novo pathway (pyrimidine metabolism) in Saccharopolyspora hordei.
